L-serine biosynthesis in Slackia piriformis YIT 12062

Class: Amino-acid biosynthesis. Proteins placed by automatic annotation (unreviewed entries).

Sub-pathway: L-serine from 3-phospho-D-glycerate
Step 1 of 3: phosphoglycerate dehydrogenase (EC 1.1.1.95); 2-oxoglutarate reductase (EC 1.1.1.399). Genes: HMPREF9451_00873 (K0YKN0)
  (2R)-3-phosphoglycerate + NAD(+) = 3-phosphooxypyruvate + NADH + H(+) [RHEA:12641]
  (R)-2-hydroxyglutarate + NAD(+) = 2-oxoglutarate + NADH + H(+) [RHEA:49612]
Step 2 of 3: phosphoserine transaminase (EC 2.6.1.52). Genes: serC (HMPREF9451_01609, K0YUH7)
  O-phospho-L-serine + 2-oxoglutarate = 3-phosphooxypyruvate + L-glutamate [RHEA:14329]
  4-(phosphooxy)-L-threonine + 2-oxoglutarate = (R)-3-hydroxy-2-oxo-4-phosphooxybutanoate + L-glutamate [RHEA:16573]
